One subsystem of Gut microbiome atlas model msp_0966, a genome-scale metabolic model of unclassified Clostridiales 4 (metagenomic species pangenome msp_0966): 8 reactions.
The model file names no subsystems; reactions are grouped by the subsystem or pathway that their identifiers have in BiGG, VMH, KEGG or MetaCyc, so a group may be only a fragment of its pathway.

reaction | equation | compartment | EC | gene rule | PMID
Taurocholate amidohydrolase | H2O + Taurocholate <-> Taurine + Cholate | cytosol | 3.5.1.24 | - | -
chenodeoxycholoyltaurine amidohydrolase | H2O + Taurochenodeoxycholate <-> Taurine + Chenodiol | cytosol | 3.5.1.24, 3.5.1.74 | - | -
Glycochenodeoxycholate amidohydrolase | H2O + Glycochenodeoxycholate <-> Glycine + Chenodiol | cytosol | 3.5.1.24 | - | -
Glycocholate amidohydrolase | H2O + Glycocholate <-> Glycine + Cholate | cytosol | 3.5.1.24 | - | -
3alpha,7alpha-Dihydroxy-5beta-cholestane:NAD+ oxidoreductase | NADH + H+ + 7alpha-Hydroxy-5beta-cholestan-3-one -> NAD + 5beta-Cholestane-3alpha,7alpha-diol | cytosol | 1.1.1.50, 1.1.1.53 | - | -
3alpha,7alpha-Dihydroxy-5beta-cholestane:NADP+ oxidoreductase | NADPH + H+ + 7alpha-Hydroxy-5beta-cholestan-3-one -> NADP + 5beta-Cholestane-3alpha,7alpha-diol | cytosol | 1.1.1.50, 1.1.1.53 | - | -
3alpha,7alpha,12alpha-Trihydroxy-5beta-cholestane:NAD+ | NADH + H+ + 7alpha,12alpha-Dihydroxy-5beta-cholestan-3-one -> NAD + 3alpha,7alpha,12alpha-Trihydroxycoprostane | cytosol | 1.1.1.50, 1.1.1.53 | - | -
3alpha,7alpha,12alpha-Trihydroxy-5beta-cholestane:NADP+ | NADPH + H+ + 7alpha,12alpha-Dihydroxy-5beta-cholestan-3-one -> NADP + 3alpha,7alpha,12alpha-Trihydroxycoprostane | cytosol | 1.1.1.50, 1.1.1.53 | - | -

Subsystem: Primary bile acid biosynthesis